One subsystem of KBase model GCF_000025625.1, a genome-scale metabolic model of Natrialba magadii ATCC 43099: 8 reactions and 13 genes.
The model file names no subsystems; reactions are grouped by the subsystem or pathway that their identifiers have in BiGG, VMH, KEGG or MetaCyc, so a group may be only a fragment of its pathway.

1. hydrogenase (ubiquinone-8: 2 protons), EC 1.18.99.1
   2 H+ [cytosol] + H2 [cytosol] + Ubiquinone-8 [cytosol] → 2 H+ [extracellular space] + Ubiquinol-8 [cytosol]
   Genes: NMAG_RS19430 and NMAG_RS04955

2. succinate dehyrdogenase
   FADH2 + Ubiquinone-8 → FAD + H+ + Ubiquinol-8  (cytosol)
   Genes: (NMAG_RS15090 and NMAG_RS15095) or NMAG_RS15085

3. quinone reductase, EC 1.6.5.2, 1.6.5.3
   NADH + H+ + 2-Demethylmenaquinone 8 → NAD + 2-Demethylmenaquinol 8  (cytosol)
   Genes: NMAG_RS15620 and NMAG_RS01415

4. NADH dehydrogenase (demethylmenaquinone-8 & 2.8 protons), EC 1.6.5.3
   NADH [cytosol] + 3.8 H+ [cytosol] + 2-Demethylmenaquinone 8 [cytosol] ⇌ NAD [cytosol] + 2.8 H+ [extracellular space] + 2-Demethylmenaquinol 8 [cytosol]
   Genes: NMAG_RS17950

5. NADH dehydrogenase (menaquinone-8 & 0 protons), EC 1.6.5.3
   NADH + H+ + Menaquinone 8 → NAD + Menaquinol 8  (cytosol)
   Genes: NMAG_RS15620 and NMAG_RS01415

6. cytochrome oxidase bd (menaquinol-8: 2 protons)
   0.5 O2 [cytosol] + 2 H+ [cytosol] + Menaquinol 8 [cytosol] → H2O [cytosol] + 2 H+ [extracellular space] + Menaquinone 8 [cytosol]
   Genes: (NMAG_RS19430 and NMAG_RS04955) or (NMAG_RS19435 and NMAG_RS04950) or sdhC

7. NADH dehydrogenase (menaquinone-8 & 2 protons), EC 1.6.5.3
   NADH [cytosol] + 3 H+ [cytosol] + Menaquinone 8 [cytosol] → NAD [cytosol] + 2 H+ [extracellular space] + Menaquinol 8 [cytosol]
   Genes: NMAG_RS17950

8. glycerol-3-phosphate dehydrogenase (menaquinone-8), EC 1.1.99.5
   Glycerol-3-phosphate + Menaquinone 8 → Glycerone-phosphate + Menaquinol 8  (cytosol)
   Genes: glpA and glpB

Genes: NMAG_RS19430, NMAG_RS04955, NMAG_RS15090, NMAG_RS15095, NMAG_RS15085, NMAG_RS15620, NMAG_RS01415, NMAG_RS17950, glpA, glpB, NMAG_RS19435, NMAG_RS04950, sdhC

Subsystem: Oxidative Phosphorylation